Organism: Nonomuraea phyllanthi. Proteins placed by automatic annotation (unreviewed entries).

Member: phosphoenolpyruvate guanylyltransferase (EC 2.7.7.105). Genes: cofC (FH608_020610, A0A5C4WFL3)
  phosphoenolpyruvate + GTP + H(+) = enolpyruvoyl-2-diphospho-5'-guanosine + diphosphate [RHEA:30519]

Pathway: coenzyme F420 biosynthesis (cofactor biosynthesis) in Nonomuraea phyllanthi.
